mmsyn_V5_bmb_sw_exnh3_19 (SystemsBioinformatics/ecmtool): Cofactor and Prosthetic Group Biosynthesis
Organism: synthetic bacterium JCVI-Syn3A
4 reactions and 3 genes.
The model file names no subsystems; reactions are grouped by the subsystem or pathway that their identifiers have in BiGG, VMH, KEGG or MetaCyc, so a group may be only a fragment of its pathway.

1. Glutamyl-tRNA synthetase, EC 6.1.1, 6.1.1.17, 6.1.1.24
   ATP + L-Glutamate + tRNA(Glu) → AMP + L-Glutamyl-tRNA(Glu) + Diphosphate  (cytosol)
   Genes: MMSYN1_0126

2. NAD kinase, EC 2.7.1.23
   ATP + NAD+ → ADP + H+ + NADP+  (cytosol)
   Genes: MMSYN1_0259

3. Riboflavin kinase, EC 2.7.1.26
   ATP + Riboflavin → ADP + FMN + H+  (cytosol)
   Genes: MMSYN1_0291

4. FMN adenylyltransferase, EC 2.7.7.2
   ATP + FMN + H+ → FAD + Diphosphate  (cytosol)
   Genes: MMSYN1_0291

Genes: MMSYN1_0126, MMSYN1_0259, MMSYN1_0291